Organism: Arthrobacter oryzae. Proteins placed by automatic annotation (unreviewed entries).

Sub-pathway: FAD from FMN
Step 1 of 1: FAD synthase (EC 2.7.7.2); riboflavin kinase (EC 2.7.1.26). Genes: D7003_05615 (A0A3N0C4H2)
  FMN + ATP + H(+) = FAD + diphosphate [RHEA:17237]
  riboflavin + ATP = FMN + ADP + H(+) [RHEA:14357]

Pathway: FAD biosynthesis (cofactor biosynthesis) in Arthrobacter oryzae.
